Glyoxylate and dicarboxylate metabolism in Streptococcus mitis ATCC 6249
Subsystem of AGORA2 Streptococcus mitis ATCC 6249, a genome-scale metabolic model of Streptococcus mitis ATCC 6249, version 2.01. It holds 3 reactions and 4 genes.

- 3-Ethylmalate + CoA + H+ ⇌ Butanoyl-CoA + glyoxylate + H2O in the cytosol. 3-Ethylmalate glyoxylate-lyase (CoA-butanoylating), encoded by WP_000615028.1.
- H+ + (S)-lactaldehyde + NADH ⇌ (S)-propane-1,2-diol + NAD+ in the cytosol. lacaldehyde reductase (S-propane-1,2-diol forming) (EC 1.1.1.77), encoded by WP_000190425.1 or WP_000190425.1. Rhea 15936; KEGG R02258; MetaNetX MNXR95714.
- 2-phosphonatoglycolate(3-) + H2O → glycolate + phosphate in the cytosol. Phosphoglycolate Phosphatase (EC 3.1.3.18), encoded by WP_001139326.1 or HMPREF8571_RS03265. MetaNetX MNXR4193.

Genes: WP_000615028.1, WP_000190425.1, WP_001139326.1, HMPREF8571_RS03265